One subsystem of EMBL GEMs Meiothermus rufus DSM 22234, a genome-scale metabolic model of Meiothermus rufus DSM 22234: 3 reactions and 3 genes.
The model file names no subsystems; reactions are grouped by the subsystem or pathway that their identifiers have in BiGG, VMH, KEGG or MetaCyc, so a group may be only a fragment of its pathway.

- AMP + Inorganic triphosphate ⇌ ADP + Diphosphate in the cytosol. Adenylate kinase (Inorganic triphosphate) (EC 2.7.4.3), encoded by WP_027882088.1.
- ATP + Ammonium + UTP → ADP + CTP + 2 H+ + Phosphate in the cytosol. CTP synthase  NH3 (EC 6.3.4.2), encoded by WP_036270085.1.
- H+ + H2O + 5-Methylcytosine ⇌ Ammonium + Thymine in the cytosol. 5-Methylcytosine aminohydrolase (EC 3.5.4.1), encoded by WP_027882394.1.

Subsystem: Nucleotide Metabolism